Triacylglycerol biosynthesis in Amycolatopsis cihanbeyliensis

Class: Glycerolipid metabolism. Proteins placed by automatic annotation (unreviewed entries).

Member: diacylglycerol O-acyltransferase (EC 2.3.1.20). Genes: FB471_2184 (A0A542DHA1), FB471_2273 (A0A542DHJ5)
  an acyl-CoA + a 1,2-diacyl-sn-glycerol = a triacyl-sn-glycerol + CoA [RHEA:10868]
